Organism: Poseidonocella pacifica. Proteins placed by automatic annotation (unreviewed entries).

Sub-pathway: sirohydrochlorin from precorrin-2
Step 1 of 1: precorrin-2 dehydrogenase (EC 1.3.1.76). Genes: SAMN05421688_0527 (A0A1I0VD49), SAMN05421688_2137 (A0A1I0XCQ9)
  precorrin-2 + NAD(+) = sirohydrochlorin + NADH + 2 H(+) [RHEA:15613]

Pathway: siroheme biosynthesis (porphyrin-containing compound metabolism) in Poseidonocella pacifica.
